L-homocysteine biosynthesis in Brevundimonas alba

Class: Amino-acid biosynthesis. Proteins placed by automatic annotation (unreviewed entries).

Sub-pathway: L-homocysteine from S-adenosyl-L-homocysteine
Step 1 of 1: adenosylhomocysteinase (EC 3.13.2.1). Genes: ahcY (GGQ87_000873, A0A7X5YLA2)
  S-adenosyl-L-homocysteine + H2O = L-homocysteine + adenosine [RHEA:21708]
